Organism: Lapidilactobacillus dextrinicus LH506, genome GCF_008831385.1 (Bacilli); 2 of 11 orthologous groups of one pathway present.

- GntF, Gluconate kinase (COG1070; EC 2.7.1.12): LH506_RS01515 (WP_057754168.1, 461 aa), LH506_RS01750 (WP_151425883.1, 522 aa)
  D-gluconate + ATP = 6-phospho-D-gluconate + ADP + H(+)
- GarK, Glycerate 2-kinase (COG1929; EC 2.7.1.165): LH506_RS01430 (WP_057754220.1, 383 aa), LH506_RS03640 (WP_057756992.1, 379 aa)
  (R)-glycerate + ATP = (2R)-2-phosphoglycerate + ADP + H(+)
Not found in this genome: Gdh (COG1063), Gld (COG2303), Gnl (COG3386), GntK (COG3265), Gad (COG4948), CutA (COG1529), CutB (COG1319), CutC (COG2080), GckA (COG2379)

Pathway or system: Non-phosphorylated Entner-Doudoroff pathway.
